Protein ubiquitination in Smittium simulii

Class: Protein modification. Proteins placed by automatic annotation (unreviewed entries).

Other members. Genes: BB561_006825 (A0A2T9Y194), BB561_005490 (A0A2T9YA34), BB561_005308 (A0A2T9YAZ4), BB561_004564 (A0A2T9YFJ1), BB561_004551 (A0A2T9YFN3), BB561_004015 (A0A2T9YIH4), BB561_003283 (A0A2T9YM90), BB561_002295 (A0A2T9YQY3), BB561_001026 (A0A2T9YWI0), BB561_000497 (A0A2T9YYX5)
